# LOC106316344 targets

Organism: Brassica oleracea
Source: PlantRegMap
Method: promoter motif matches that lie in conserved elements or pass the FunTFBS conservation filter

Targets with a functional binding site (FunTFBS) (417):
LOC106294440, LOC106338670, LOC106310995, LOC106320083, LOC106339712, LOC106343849, LOC106318550, LOC106322635, LOC106334935, LOC106323237, LOC106336791, LOC106323727, LOC106329157, LOC106337096, LOC106326283, LOC106309214, LOC106311974, LOC106304171, LOC106339284, LOC106295857, LOC106334624, LOC106333984, LOC106331487, LOC106311840, LOC106296688,
LOC106341096, LOC106306364, LOC106327063, LOC106292647, LOC106294429, LOC106304039, LOC106318962, LOC106337097, TRNAE-CUC, LOC106318215, LOC106293648, LOC106294966, LOC106328624, LOC106314835, LOC106292968, LOC106329297, LOC106344828, LOC106293015, LOC106337790, TRNAG-CCC, TRNAD-GUC, LOC106300540, LOC106306198, LOC106295875, LOC106331481,
LOC106302011, LOC106343248, LOC106327377, LOC106328432, LOC106303268, LOC106331007, LOC106338415, LOC106307850, LOC106320654, LOC106296826, LOC106344272, LOC106303875, LOC106328758, LOC106293032, LOC106316272, LOC106315975, LOC106306705, LOC106309899, LOC106312622, LOC106323583, LOC106294913, LOC106332291, LOC106319030, LOC106335361, LOC106334425,
TRNAS-CGA, LOC106310024, LOC106319554, LOC106335087, LOC106324745, LOC106316208, LOC106332820, LOC106329240, LOC106318314, LOC106310994, LOC106309488, LOC106315442, LOC106320353, LOC106328460, LOC106325851, LOC106299164, LOC106332149, LOC106317655, LOC106312353, LOC106295106, LOC106343464, TRNAL-CAG, LOC106329623, LOC106296856, LOC106326309,
LOC106331917, LOC106318422, LOC106335164, LOC106313740, LOC106305806, LOC106325253, LOC106318549, LOC106316344, LOC106330742, LOC106327186, LOC106296435, LOC106313114, LOC106337126, LOC106318170, LOC106298718, LOC106315903, LOC106331745, LOC106329671, LOC106306608, LOC106300319, LOC106325138, LOC106342091, LOC106320599, LOC106311809, LOC106315180,
LOC106330191, LOC106301538, LOC106318540, LOC106292376, LOC106319575, LOC106336272, LOC106327684, LOC106335860, LOC106315859, LOC106344850, LOC106308325, LOC106334249, LOC106318714, LOC106316929, LOC106322971, LOC106304943, LOC106332412, LOC106318189, LOC106320844, LOC106326972, LOC106336213, LOC106343921, LOC106320588, LOC106298695, LOC106307298,
LOC106327341, LOC106338190, LOC106292571, LOC106295025, LOC106324191, LOC106292538, LOC106335423, LOC106298942, LOC106324773, LOC106326908, LOC106298119, LOC106294441, LOC106316564, LOC106312727, LOC106317925, LOC106315918, LOC106308988, LOC106334424, LOC106324923, LOC106300957, LOC106311288, LOC106304060, LOC106329575, LOC106298774, LOC106300798,
LOC106316144, LOC106325329, LOC106301572, LOC106336380, LOC106313806, LOC106325868, LOC106337302, LOC106296563, LOC106307463, LOC106340177, LOC106329285, LOC106293624, LOC106307653, LOC106318479, LOC106307491, LOC106311907, LOC106306993, LOC106311842, LOC106322473, LOC106294401, LOC106310281, LOC106304042, LOC106327352, LOC106334189, LOC106342433,
LOC106320527, LOC106338768, LOC106327952, LOC106302979, LOC106304077, LOC106328693, LOC106301501, LOC106331884, LOC106333282, LOC106306414, LOC106315952, LOC106309311, LOC106305769, LOC106334529, LOC106299887, LOC106311926, LOC106335304, LOC106300023, LOC106303906, LOC106309487, LOC106317926, LOC106335692, LOC106344895, LOC106296725, LOC106293590,
LOC106308348, LOC106340431, LOC106293653, LOC106325895, LOC106323905, LOC106332608, LOC106315507, LOC106342029, LOC106321020, LOC106326961, LOC106340150, LOC106344026, LOC106320686, LOC106331715, LOC106328514, LOC106319663, LOC106307878, LOC106309244, LOC106301344, LOC106336234, LOC106311769, LOC106328080, LOC106305733, LOC106313165, LOC106320422,
LOC106292822, LOC106320082, LOC106335248, LOC106311875, LOC106315821, LOC106297716, LOC106343666, LOC106335351, LOC106301430, LOC106303288, LOC106298071, LOC106305735, LOC106305898, LOC106293780, LOC106297717, LOC106335114, LOC106328162, LOC106312292, LOC106327512, LOC106306951, LOC106300241, LOC106327368, LOC106309284, LOC106300303, LOC106330062,
LOC106318308, LOC106294774, LOC106341865, LOC106332319, LOC106343490, LOC106303060, LOC106317183, LOC106293846, LOC106293502, LOC106312301, LOC106305787, LOC106322694, LOC106320372, LOC106333261, LOC106310145, LOC106314194, LOC106295218, LOC106329483, LOC106307690, LOC106329013, LOC106311261, LOC106328945, LOC106292898, LOC106339394, LOC106327371,
LOC106301656, LOC106327459, LOC106335608, LOC106304909, LOC106317246, LOC106293267, LOC106322918, LOC106292965, LOC106307877, LOC106315213, LOC106324819, LOC106298628, LOC106318158, LOC106305786, LOC106294657, LOC106331508, LOC106293938, LOC106327490, LOC106327350, LOC106299643, LOC106321863, LOC106317591, LOC106296318, LOC106315478, LOC106334348,
LOC106309593, LOC106330444, LOC106343817, LOC106318300, LOC106337447, LOC106312880, LOC106344226, LOC106336410, LOC106326668, LOC106307759, LOC106327636, LOC106295374, LOC106315768, LOC106336777, LOC106324785, LOC106299777, LOC106309814, LOC106341649, LOC106342616, LOC106326092, LOC106333528, LOC106343811, LOC106317834, LOC106309680, LOC106316069,
LOC106300863, LOC106299363, LOC106296580, LOC106333744, LOC106329081, LOC106307554, LOC106335090, LOC106307189, LOC106317394, LOC106334452, LOC106336251, LOC106294169, LOC106331738, LOC106319515, LOC106344515, LOC106330543, LOC106315773, LOC106295172, LOC106301624, LOC106295510, LOC106304190, LOC106293208, LOC106303677, LOC106324182, LOC106331108,
LOC106325011, LOC106324655, LOC106308247, LOC106312300, LOC106342745, LOC106337901, LOC106327335, LOC106339587, LOC106303261, LOC106323413, LOC106309496, LOC106317237, LOC106299357, LOC106297356, LOC106324278, LOC106312423, LOC106312210, LOC106300761, LOC106320497, LOC106323975, LOC106328421, LOC106305866, LOC106324742, LOC106336506, LOC106304301,
LOC106331667, LOC106321220, LOC106326938, LOC106315803, LOC106301161, LOC106327820, LOC106343665, LOC106303601, LOC106292754, LOC106293368, LOC106307696, LOC106324712, LOC106320910, LOC106319848, LOC106298751, LOC106326815, LOC106325572

Targets with a motif in a conserved element (1551):
ccmC, LOC106292167, LOC106292181, LOC106292186, LOC106292196, LOC106292258, LOC106292339, LOC106292341, LOC106292347, LOC106292433, LOC106292445, LOC106292460, LOC106292473, LOC106292492, LOC106292499, LOC106292507, LOC106292510, LOC106292543, LOC106292564, LOC106292591, LOC106292593, LOC106292596, LOC106292629, LOC106292648, LOC106292664,
LOC106292722, LOC106292791, LOC106292795, LOC106292819, LOC106292856, LOC106292867, LOC106292871, LOC106292881, LOC106292885, LOC106292964, LOC106293031, LOC106293057, LOC106293072, LOC106293076, LOC106293104, LOC106293105, LOC106293158, LOC106293249, LOC106293396, LOC106293409, LOC106293411, LOC106293522, LOC106293528, LOC106293704, LOC106293793,
LOC106293810, LOC106293833, LOC106293891, LOC106293902, LOC106293924, LOC106294005, LOC106294090, LOC106294098, LOC106294235, LOC106294322, LOC106294334, LOC106294352, LOC106294421, LOC106294428, LOC106294463, LOC106294464, LOC106294520, LOC106294566, LOC106294587, LOC106294617, LOC106294662, LOC106294664, LOC106294679, LOC106294698, LOC106294702,
LOC106294753, LOC106294765, LOC106294768, LOC106294787, LOC106294789, LOC106294805, LOC106294835, LOC106294850, LOC106294870, LOC106294927, LOC106294928, LOC106294958, LOC106294959, LOC106294980, LOC106295056, LOC106295072, LOC106295123, LOC106295138, LOC106295142, LOC106295160, LOC106295179, LOC106295181, LOC106295195, LOC106295197, LOC106295234,
LOC106295356, LOC106295357, LOC106295381, LOC106295382, LOC106295429, LOC106295441, LOC106295464, LOC106295470, LOC106295471, LOC106295493, LOC106295513, LOC106295520, LOC106295614, LOC106295671, LOC106295709, LOC106295725, LOC106295758, LOC106295763, LOC106295791, LOC106295849, LOC106295870, LOC106295880, LOC106295905, LOC106295907, LOC106295912,
LOC106295971, LOC106295994, LOC106296069, LOC106296070, LOC106296071, LOC106296170, LOC106296206, LOC106296214, LOC106296324, LOC106296344, LOC106296355, LOC106296357, LOC106296434, LOC106296443, LOC106296463, LOC106296476, LOC106296489, LOC106296492, LOC106296494, LOC106296508, LOC106296518, LOC106296528, LOC106296538, LOC106296547, LOC106296552,
LOC106296556, LOC106296562, LOC106296573, LOC106296631, LOC106296633, LOC106296662, LOC106296663, LOC106296691, LOC106296729, LOC106296775, LOC106296794, LOC106296831, LOC106296850, LOC106296869, LOC106296877, LOC106296881, LOC106296902, LOC106296908, LOC106296934, LOC106296981, LOC106297003, LOC106297010, LOC106297192, LOC106297333, LOC106297346,
LOC106297474, LOC106297545, LOC106297604, LOC106297660, LOC106297686, LOC106297702, LOC106297753, LOC106297766, LOC106297767, LOC106297780, LOC106297788, LOC106297867, LOC106297903, LOC106297908, LOC106298151, LOC106298178, LOC106298194, LOC106298204, LOC106298286, LOC106298290, LOC106298298, LOC106298356, LOC106298380, LOC106298407, LOC106298408,
LOC106298450, LOC106298469, LOC106298477, LOC106298537, LOC106298553, LOC106298566, LOC106298569, LOC106298573, LOC106298585, LOC106298644, LOC106298645, LOC106298665, LOC106298674, LOC106298730, LOC106298855, LOC106298877, LOC106298890, LOC106298955, LOC106298967, LOC106299042, LOC106299046, LOC106299136, LOC106299175, LOC106299217, LOC106299267,
LOC106299329, LOC106299506, LOC106299530, LOC106299580, LOC106299666, LOC106299746, LOC106299758, LOC106299784, LOC106299790, LOC106299848, LOC106299884, LOC106299905, LOC106299916, LOC106299917, LOC106299992, LOC106299994, LOC106300014, LOC106300034, LOC106300044, LOC106300063, LOC106300080, LOC106300096, LOC106300145, LOC106300150, LOC106300164,
LOC106300179, LOC106300185, LOC106300201, LOC106300216, LOC106300217, LOC106300230, LOC106300239, LOC106300302, LOC106300326, LOC106300338, LOC106300361, LOC106300362, LOC106300379, LOC106300384, LOC106300414, LOC106300448, LOC106300453, LOC106300455, LOC106300494, LOC106300497, LOC106300506, LOC106300507, LOC106300544, LOC106300580, LOC106300586,
LOC106300589, LOC106300593, LOC106300609, LOC106300672, LOC106300709, LOC106300714, LOC106300724, LOC106300739, LOC106300740, LOC106300796, LOC106300876, LOC106300885, LOC106300929, LOC106300930, LOC106300946, LOC106300953, LOC106301056, LOC106301113, LOC106301143, LOC106301166, LOC106301230, LOC106301241, LOC106301314, LOC106301334, LOC106301342,
LOC106301349, LOC106301363, LOC106301418, LOC106301425, LOC106301435, LOC106301441, LOC106301458, LOC106301493, LOC106301508, LOC106301514, LOC106301528, LOC106301565, LOC106301609, LOC106301613, LOC106301618, LOC106301619, LOC106301639, LOC106301711, LOC106301771, LOC106301790, LOC106301840, LOC106301876, LOC106301903, LOC106301921, LOC106301978,
LOC106302029, LOC106302055, LOC106302098, LOC106302101, LOC106302107, LOC106302140, LOC106302166, LOC106302192, LOC106302274, LOC106302317, LOC106302392, LOC106302393, LOC106302397, LOC106302412, LOC106302447, LOC106302465, LOC106302538, LOC106302727, LOC106302748, LOC106302914, LOC106302972, LOC106303030, LOC106303100, LOC106303207, LOC106303210,
LOC106303258, LOC106303284, LOC106303302, LOC106303325, LOC106303423, LOC106303473, LOC106303556, LOC106303565, LOC106303637, LOC106303696, LOC106303705, LOC106303721, LOC106303754, LOC106303783, LOC106303836, LOC106303862, LOC106303863, LOC106303921, LOC106303940, LOC106304032, LOC106304035, LOC106304079, LOC106304114, LOC106304129, LOC106304186,
LOC106304231, LOC106304266, LOC106304271, LOC106304303, LOC106304381, LOC106304548, LOC106304583, LOC106304611, LOC106304633, LOC106304641, LOC106304708, LOC106304839, LOC106304861, LOC106304906, LOC106304913, LOC106304914, LOC106304915, LOC106304924, LOC106304957, LOC106305006, LOC106305068, LOC106305092, LOC106305110, LOC106305152, LOC106305161,
LOC106305205, LOC106305212, LOC106305237, LOC106305359, LOC106305385, LOC106305397, LOC106305480, LOC106305535, LOC106305575, LOC106305626, LOC106305643, LOC106305706, LOC106305750, LOC106305835, LOC106305874, LOC106305902, LOC106305930, LOC106305977, LOC106306000, LOC106306027, LOC106306038, LOC106306050, LOC106306064, LOC106306101, LOC106306114,
LOC106306123, LOC106306125, LOC106306147, LOC106306149, LOC106306170, LOC106306187, LOC106306194, LOC106306206, LOC106306208, LOC106306213, LOC106306214, LOC106306215, LOC106306216, LOC106306217, LOC106306321, LOC106306389, LOC106306416, LOC106306455, LOC106306458, LOC106306469, LOC106306493, LOC106306585, LOC106306588, LOC106306590, LOC106306595,
LOC106306603, LOC106306605, LOC106306629, LOC106306669, LOC106306713, LOC106306728, LOC106306759, LOC106306808, LOC106306867, LOC106307003, LOC106307016, LOC106307035, LOC106307039, LOC106307056, LOC106307059, LOC106307123, LOC106307177, LOC106307191, LOC106307218, LOC106307256, LOC106307337, LOC106307380, LOC106307391, LOC106307433, LOC106307525,
LOC106307564, LOC106307578, LOC106307588, LOC106307592, LOC106307612, LOC106307619, LOC106307643, LOC106307665, LOC106307686, LOC106307721, LOC106307731, LOC106307739, LOC106307751, LOC106307756, LOC106307783, LOC106307790, LOC106307865, LOC106307871, LOC106307907, LOC106307948, LOC106307957, LOC106307995, LOC106308015, LOC106308067, LOC106308082,
LOC106308108, LOC106308110, LOC106308128, LOC106308320, LOC106308342, LOC106308346, LOC106308369, LOC106308420, LOC106308427, LOC106308436, LOC106308513, LOC106308548, LOC106308619, LOC106308701, LOC106308708, LOC106308728, LOC106308777, LOC106308811, LOC106308844, LOC106308911, LOC106309071, LOC106309120, LOC106309273, LOC106309344, LOC106309492,
LOC106309544, LOC106309618, LOC106309627, LOC106309639, LOC106309655, LOC106309659, LOC106309667, LOC106309669, LOC106309671, LOC106309687, LOC106309734, LOC106309767, LOC106309790, LOC106309792, LOC106309798, LOC106309816, LOC106309823, LOC106309825, LOC106309866, LOC106309936, LOC106309939, LOC106309992, LOC106310003, LOC106310059, LOC106310066,
LOC106310071, LOC106310074, LOC106310075, LOC106310089, LOC106310126, LOC106310143, LOC106310168, LOC106310185, LOC106310245, LOC106310250, LOC106310278, LOC106310293, LOC106310364, LOC106310384, LOC106310428, LOC106310439, LOC106310454, LOC106310490, LOC106310531, LOC106310546, LOC106310558, LOC106310592, LOC106310595, LOC106310650, LOC106310679,
LOC106310755, LOC106310776, LOC106310782, LOC106310840, LOC106310843, LOC106310856, LOC106310869, LOC106310917, LOC106310939, LOC106311006, LOC106311017, LOC106311041, LOC106311188, LOC106311217, LOC106311244, LOC106311286, LOC106311378, LOC106311411, LOC106311423, LOC106311476, LOC106311481, LOC106311500, LOC106311547, LOC106311565, LOC106311567,
LOC106311580, LOC106311587, LOC106311592, LOC106311595, LOC106311606, LOC106311654, LOC106311656, LOC106311684, LOC106311685, LOC106311692, LOC106311723, LOC106311728, LOC106311741, LOC106311764, LOC106311768, LOC106311880, LOC106311884, LOC106311933, LOC106311936, LOC106311941, LOC106311943, LOC106311992, LOC106311993, LOC106311994, LOC106311996,
LOC106312037, LOC106312083, LOC106312095, LOC106312109, LOC106312110, LOC106312152, LOC106312201, LOC106312220, LOC106312233, LOC106312251, LOC106312262, LOC106312263, LOC106312325, LOC106312357, LOC106312377, LOC106312378, LOC106312413, LOC106312414, LOC106312441, LOC106312453, LOC106312460, LOC106312465, LOC106312474, LOC106312476, LOC106312536,
LOC106312543, LOC106312563, LOC106312581, LOC106312635, LOC106312637, LOC106312655, LOC106312656, LOC106312657, LOC106312663, LOC106312702, LOC106312721, LOC106312743, LOC106312769, LOC106312809, LOC106312817, LOC106312834, LOC106312837, LOC106312874, LOC106312984, LOC106313008, LOC106313022, LOC106313043, LOC106313071, LOC106313083, LOC106313108,
LOC106313120, LOC106313135, LOC106313141, LOC106313162, LOC106313207, LOC106313267, LOC106313350, LOC106313381, LOC106313424, LOC106313426, LOC106313444, LOC106313458, LOC106313521, LOC106313544, LOC106313564, LOC106313610, LOC106313664, LOC106313669, LOC106313691, LOC106313697, LOC106313700, LOC106313746, LOC106313756, LOC106313809, LOC106313842,
LOC106313887, LOC106313902, LOC106313933, LOC106313960, LOC106313971, LOC106313975, LOC106314012, LOC106314043, LOC106314070, LOC106314217, LOC106314338, LOC106314599, LOC106314617, LOC106314715, LOC106314779, LOC106314791, LOC106314800, LOC106314917, LOC106314937, LOC106315128, LOC106315136, LOC106315174, LOC106315175, LOC106315238, LOC106315273,
LOC106315302, LOC106315307, LOC106315335, LOC106315345, LOC106315384, LOC106315406, LOC106315418, LOC106315476, LOC106315563, LOC106315569, LOC106315585, LOC106315608, LOC106315612, LOC106315633, LOC106315668, LOC106315700, LOC106315736, LOC106315744, LOC106315756, LOC106315798, LOC106315812, LOC106315818, LOC106315843, LOC106315848, LOC106315868,
LOC106315946, LOC106315949, LOC106316078, LOC106316092, LOC106316155, LOC106316205, LOC106316340, LOC106316399, LOC106316408, LOC106316419, LOC106316429, LOC106316432, LOC106316433, LOC106316452, LOC106316523, LOC106316527, LOC106316565, LOC106316661, LOC106316791, LOC106316800, LOC106316825, LOC106316853, LOC106316856, LOC106316880, LOC106316901,
LOC106316906, LOC106316967, LOC106317063, LOC106317067, LOC106317125, LOC106317210, LOC106317213, LOC106317288, LOC106317301, LOC106317338, LOC106317371, LOC106317381, LOC106317408, LOC106317520, LOC106317543, LOC106317632, LOC106317633, LOC106317722, LOC106317724, LOC106317731, LOC106317743, LOC106317818, LOC106317836, LOC106317838, LOC106317867,
LOC106317913, LOC106317977, LOC106317989, LOC106318001, LOC106318021, LOC106318035, LOC106318036, LOC106318045, LOC106318062, LOC106318072, LOC106318085, LOC106318089, LOC106318099, LOC106318108, LOC106318117, LOC106318124, LOC106318125, LOC106318142, LOC106318144, LOC106318146, LOC106318191, LOC106318214, LOC106318231, LOC106318239, LOC106318240,
LOC106318245, LOC106318249, LOC106318250, LOC106318264, LOC106318275, LOC106318298, LOC106318313, LOC106318319, LOC106318339, LOC106318418, LOC106318477, LOC106318521, LOC106318525, LOC106318547, LOC106318558, LOC106318559, LOC106318567, LOC106318631, LOC106318648, LOC106318662, LOC106318676, LOC106318677, LOC106318748, LOC106318762, LOC106318894,
LOC106318897, LOC106318912, LOC106318931, LOC106318932, LOC106318934, LOC106318936, LOC106318952, LOC106318953, LOC106318954, LOC106318965, LOC106318986, LOC106318994, LOC106318999, LOC106319021, LOC106319022, LOC106319024, LOC106319035, LOC106319036, LOC106319038, LOC106319071, LOC106319141, LOC106319161, LOC106319167, LOC106319210, LOC106319212,
LOC106319229, LOC106319238, LOC106319248, LOC106319258, LOC106319261, LOC106319281, LOC106319282, LOC106319298, LOC106319303, LOC106319311, LOC106319312, LOC106319315, LOC106319316, LOC106319319, LOC106319326, LOC106319336, LOC106319356, LOC106319357, LOC106319373, LOC106319385, LOC106319400, LOC106319426, LOC106319443, LOC106319448, LOC106319467,
LOC106319478, LOC106319494, LOC106319513, LOC106319517, LOC106319527, LOC106319566, LOC106319598, LOC106319608, LOC106319647, LOC106319691, LOC106319764, LOC106320021, LOC106320098, LOC106320108, LOC106320154, LOC106320164, LOC106320190, LOC106320214, LOC106320215, LOC106320247, LOC106320264, LOC106320311, LOC106320339, LOC106320416, LOC106320481,
LOC106320483, LOC106320577, LOC106320587, LOC106320716, LOC106320722, LOC106320733, LOC106320774, LOC106320796, LOC106320823, LOC106320980, LOC106321025, LOC106321206, LOC106321233, LOC106321234, LOC106321272, LOC106321516, LOC106321545, LOC106321609, LOC106321815, LOC106322088, LOC106322442, LOC106322445, LOC106322447, LOC106322534, LOC106322596,
LOC106322624, LOC106322634, LOC106322685, LOC106322698, LOC106322712, LOC106322728, LOC106322756, LOC106322764, LOC106322785, LOC106322796, LOC106322800, LOC106322862, LOC106322868, LOC106322967, LOC106322979, LOC106322986, LOC106323056, LOC106323117, LOC106323122, LOC106323138, LOC106323169, LOC106323199, LOC106323271, LOC106323301, LOC106323329,
LOC106323441, LOC106323692, LOC106323719, LOC106323818, LOC106323833, LOC106323870, LOC106324023, LOC106324051, LOC106324096, LOC106324122, LOC106324136, LOC106324142, LOC106324170, LOC106324174, LOC106324226, LOC106324347, LOC106324412, LOC106324525, LOC106324594, LOC106324603, LOC106324703, LOC106324840, LOC106324880, LOC106324906, LOC106324913,
LOC106324933, LOC106324935, LOC106324959, LOC106325019, LOC106325051, LOC106325136, LOC106325137, LOC106325187, LOC106325255, LOC106325380, LOC106325530, LOC106325591, LOC106325645, LOC106325662, LOC106325691, LOC106325714, LOC106325768, LOC106325836, LOC106325863, LOC106325927, LOC106325971, LOC106326064, LOC106326091, LOC106326148, LOC106326149,
LOC106326166, LOC106326301, LOC106326376, LOC106326424, LOC106326451, LOC106326469, LOC106326480, LOC106326565, LOC106326578, LOC106326714, LOC106326718, LOC106326726, LOC106326736, LOC106326763, LOC106326797, LOC106326833, LOC106326932, LOC106326943, LOC106326962, LOC106326976, LOC106326980, LOC106327025, LOC106327098, LOC106327119, LOC106327159,
LOC106327203, LOC106327213, LOC106327222, LOC106327229, LOC106327254, LOC106327270, LOC106327291, LOC106327292, LOC106327295, LOC106327302, LOC106327321, LOC106327328, LOC106327433, LOC106327465, LOC106327492, LOC106327509, LOC106327521, LOC106327524, LOC106327564, LOC106327592, LOC106327618, LOC106327658, LOC106327761, LOC106327779, LOC106327932,
LOC106327945, LOC106327949, LOC106327963, LOC106328010, LOC106328011, LOC106328020, LOC106328026, LOC106328069, LOC106328097, LOC106328115, LOC106328129, LOC106328130, LOC106328178, LOC106328179, LOC106328188, LOC106328193, LOC106328309, LOC106328320, LOC106328342, LOC106328406, LOC106328437, LOC106328438, LOC106328492, LOC106328600, LOC106328755,
LOC106328759, LOC106328774, LOC106328811, LOC106328825, LOC106328850, LOC106328886, LOC106328963, LOC106329002, LOC106329007, LOC106329019, LOC106329020, LOC106329080, LOC106329090, LOC106329101, LOC106329128, LOC106329176, LOC106329207, LOC106329215, LOC106329315, LOC106329335, LOC106329367, LOC106329371, LOC106329452, LOC106329464, LOC106329473,
LOC106329482, LOC106329615, LOC106329662, LOC106329696, LOC106329715, LOC106329787, LOC106329825, LOC106329858, LOC106329991, LOC106330058, LOC106330093, LOC106330162, LOC106330169, LOC106330217, LOC106330267, LOC106330285, LOC106330290, LOC106330406, LOC106330452, LOC106330685, LOC106330692, LOC106330795, LOC106330868, LOC106330924, LOC106330946,
LOC106330973, LOC106331029, LOC106331083, LOC106331102, LOC106331230, LOC106331237, LOC106331259, LOC106331276, LOC106331323, LOC106331345, LOC106331348, LOC106331370, LOC106331379, LOC106331382, LOC106331388, LOC106331434, LOC106331490, LOC106331491, LOC106331506, LOC106331539, LOC106331556, LOC106331569, LOC106331595, LOC106331620, LOC106331629,
LOC106331675, LOC106331686, LOC106331691, LOC106331699, LOC106331709, LOC106331763, LOC106331789, LOC106331790, LOC106331930, LOC106331966, LOC106331985, LOC106331987, LOC106332011, LOC106332058, LOC106332090, LOC106332091, LOC106332107, LOC106332146, LOC106332173, LOC106332194, LOC106332232, LOC106332254, LOC106332285, LOC106332315, LOC106332409,
LOC106332429, LOC106332433, LOC106332560, LOC106332590, LOC106332594, LOC106332712, LOC106332752, LOC106332755, LOC106332762, LOC106332776, LOC106332801, LOC106332811, LOC106332834, LOC106332853, LOC106332898, LOC106332940, LOC106332990, LOC106333057, LOC106333247, LOC106333408, LOC106333437, LOC106333547, LOC106333566, LOC106333658, LOC106333696,
LOC106333728, LOC106333730, LOC106333769, LOC106333782, LOC106333809, LOC106333835, LOC106333884, LOC106333933, LOC106333941, LOC106333959, LOC106334090, LOC106334101, LOC106334174, LOC106334268, LOC106334304, LOC106334387, LOC106334430, LOC106334445, LOC106334453, LOC106334458, LOC106334460, LOC106334476, LOC106334477, LOC106334484, LOC106334489,
LOC106334491, LOC106334530, LOC106334578, LOC106334582, LOC106334616, LOC106334655, LOC106334669, LOC106334721, LOC106334756, LOC106334768, LOC106334800, LOC106334841, LOC106334846, LOC106334849, LOC106334850, LOC106334910, LOC106334931, LOC106334965, LOC106334989, LOC106335028, LOC106335044, LOC106335053, LOC106335064, LOC106335067, LOC106335080,
LOC106335165, LOC106335184, LOC106335228, LOC106335247, LOC106335250, LOC106335280, LOC106335297, LOC106335301, LOC106335334, LOC106335403, LOC106335421, LOC106335470, LOC106335486, LOC106335526, LOC106335533, LOC106335535, LOC106335569, LOC106335629, LOC106335653, LOC106335720, LOC106335726, LOC106335760, LOC106335787, LOC106335845, LOC106335926,
LOC106335952, LOC106335960, LOC106336016, LOC106336023, LOC106336048, LOC106336055, LOC106336129, LOC106336151, LOC106336153, LOC106336171, LOC106336172, LOC106336175, LOC106336315, LOC106336379, LOC106336424, LOC106336459, LOC106336478, LOC106336484, LOC106336499, LOC106336504, LOC106336510, LOC106336513, LOC106336584, LOC106336592, LOC106336656,
LOC106336768, LOC106336865, LOC106336911, LOC106337008, LOC106337054, LOC106337067, LOC106337111, LOC106337179, LOC106337284, LOC106337298, LOC106337307, LOC106337375, LOC106337391, LOC106337478, LOC106337488, LOC106337583, LOC106337613, LOC106337634, LOC106337649, LOC106337678, LOC106337680, LOC106337822, LOC106337872, LOC106337884, LOC106337965,
LOC106337979, LOC106338170, LOC106338414, LOC106338582, LOC106338597, LOC106338629, LOC106338632, LOC106338640, LOC106338644, LOC106338746, LOC106338802, LOC106338899, LOC106338967, LOC106338976, LOC106339018, LOC106339120, LOC106339162, LOC106339256, LOC106339275, LOC106339337, LOC106339346, LOC106339364, LOC106339373, LOC106339392, LOC106339408,
LOC106339418, LOC106339435, LOC106339448, LOC106339474, LOC106339520, LOC106339541, LOC106339544, LOC106339793, LOC106339810, LOC106339923, LOC106339967, LOC106339979, LOC106340063, LOC106340068, LOC106340078, LOC106340103, LOC106340175, LOC106340203, LOC106340248, LOC106340301, LOC106340323, LOC106340415, LOC106340433, LOC106340436, LOC106340497,
LOC106340540, LOC106340658, LOC106340824, LOC106340922, LOC106340936, LOC106341079, LOC106341093, LOC106341152, LOC106341201, LOC106341252, LOC106341321, LOC106341343, LOC106341405, LOC106341434, LOC106341451, LOC106341452, LOC106341490, LOC106341543, LOC106341565, LOC106341572, LOC106341601, LOC106341606, LOC106341691, LOC106341692, LOC106341723,
LOC106341773, LOC106341828, LOC106341861, LOC106341894, LOC106341898, LOC106341904, LOC106341945, LOC106341960, LOC106341982, LOC106341988, LOC106342015, LOC106342016, LOC106342068, LOC106342085, LOC106342093, LOC106342113, LOC106342190, LOC106342381, LOC106342401, LOC106342407, LOC106342412, LOC106342463, LOC106342494, LOC106342538, LOC106342594,
LOC106342595, LOC106342603, LOC106342604, LOC106342634, LOC106342639, LOC106342697, LOC106342740, LOC106342801, LOC106342802, LOC106342808, LOC106342824, LOC106342832, LOC106342856, LOC106342892, LOC106342902, LOC106342945, LOC106343046, LOC106343052, LOC106343086, LOC106343108, LOC106343109, LOC106343147, LOC106343166, LOC106343212, LOC106343254,
LOC106343329, LOC106343334, LOC106343341, LOC106343431, LOC106343477, LOC106343485, LOC106343487, LOC106343509, LOC106343510, LOC106343515, LOC106343554, LOC106343580, LOC106343583, LOC106343588, LOC106343602, LOC106343617, LOC106343683, LOC106343686, LOC106343698, LOC106343707, LOC106343725, LOC106343735, LOC106343785, LOC106343862, LOC106343915,
LOC106343937, LOC106343951, LOC106343961, LOC106343991, LOC106344015, LOC106344058, LOC106344150, LOC106344278, LOC106344282, LOC106344353, LOC106344393, LOC106344456, LOC106344562, LOC106344568, LOC106344570, LOC106344592, LOC106344654, LOC106344736, LOC106344878, LOC106344884, LOC106344957, LOC106344967, LOC106344980, LOC106344998, LOC106345011,
LOC106345082, nad4L, orf101e, orf116, TRNAA-AGC, TRNAA-UGC, TRNAE-UUC, TRNAF-GAA, TRNAG-GCC, TRNAH-GUG, TRNAI-AAU, TRNAI-UAU, TRNAL-AAG, TRNAM-CAU, TRNAN-GUU, TRNAP-UGG, TRNAQ-CUG, TRNAR-CCU, TRNAS-AGA, TRNAS-GCU, TRNAS-UGA, TRNAT-AGU, TRNAT-CGU, TRNAV-AAC, TRNAW-CCA,
trnI

Product: ethylene-responsive transcription factor ABR1-like
